Fatty Acid Degradation in Bradyrhizobium erythrophlei GAS242
Subsystem of EMBL GEMs Bradyrhizobium erythrophlei GAS242, a genome-scale metabolic model of Bradyrhizobium erythrophlei GAS242. It holds 3 reactions and 6 genes.
The model file names no subsystems; reactions are grouped by the subsystem or pathway that their identifiers have in BiGG, VMH, KEGG or MetaCyc, so a group may be only a fragment of its pathway.

reaction | equation | compartment | EC | gene rule | PMID
Acyl-CoA dehydrogenase (butanoyl-CoA) | Crotonoyl-CoA + H+ + Nicotinamide adenine dinucleotide - reduced → Butanoyl-CoA + Nicotinamide adenine dinucleotide | cytosol | 1.3.99.2 | WP_079569691.1 or WP_079573871.1 | -
Acyl-CoA dehydrogenase (hexanoyl-CoA) | H+ + Trans-Hex-2-enoyl-CoA + Nicotinamide adenine dinucleotide - reduced → Hexanoyl-CoA (n-C6:0CoA) + Nicotinamide adenine dinucleotide | cytosol | 1.3.1.44 | WP_079564316.1 or WP_079569691.1 | -
Fatty acid  CoA ligase  tetradecanoate | ATP + Coenzyme A + Tetradecanoate (n-C14:0) → AMP + Diphosphate + Tetradecanoyl-CoA (n-C14:0CoA) | cytosol | - | WP_079565672.1 or WP_079568259.1 or WP_079572157.1 | -